Organism: Streptomyces lydicamycinicus. Proteins placed by automatic annotation (unreviewed entries).

Sub-pathway: L-glutamate from L-proline
Step 1 of 2: proline dehydrogenase (EC 1.5.5.2). Genes: TPA0598_01_09490 (A0A0P4R1U7)
  L-proline + a quinone = (S)-1-pyrroline-5-carboxylate + a quinol + H(+) [RHEA:23784]
Step 2 of 2: L-glutamate gamma-semialdehyde dehydrogenase (EC 1.2.1.88). Genes: TPA0598_01_09500 (A0A0N7YKP4)
  L-glutamate 5-semialdehyde + NAD(+) + H2O = L-glutamate + NADH + 2 H(+) [RHEA:30235]

Pathway: L-proline degradation into L-glutamate (amino-acid degradation) in Streptomyces lydicamycinicus.
